Organism: Otolemur garnettii. Proteins placed by automatic annotation (unreviewed entries).

Other members. Genes: LOC100957909 (H0WSF5), LOC111728090 (H0WVM5), LOC111728562 (H0WWS0), LOC100944697 (H0X2C1), ENSOGAG00000010376.2 (H0X2J5), ENSOGAG00000011105.2 (H0X440), LOC100949257 (H0XHK8), ENSOGAG00000031684.1 (H0XIN3), ENSOGAG00000032969.1 (H0XJ54), ENSOGAG00000025826.1 (H0XJU3), ENSOGAG00000034315.1 (H0XKN3), ENSOGAG00000024324.1 (H0XLU4), ENSOGAG00000030002.1 (H0XUX7), ENSOGAG00000027163.1 (H0XVD7), ENSOGAG00000003561.2 (H0XWG5), LOC111724885 (H0XWQ0), LOC111723999 (H0XXC4), LOC100958320 (H0XYJ5), ENSOGAG00000031208.1 (H0XZA0), ENSOGAG00000031465.1 (H0Y0B2), LOC111728417 (H0Y0N4)

Pathway: oxidative phosphorylation (energy metabolism) in Otolemur garnettii.
